# RNA biosynthesis > transcriptional regulation > C2C2 transcription factor superfamily > transcription factor (DOF)

Organism: Oryza sativa Japonica Group
Source: MapMan bin assignment (MapMan store resource 541)

Genes assigned to this bin (30):
- LOC4343343 (dof zinc finger protein MNB1A)
- LOC4337599 (dof zinc finger protein DOF3.6)
- LOC4349003 (dof zinc finger protein DOF3.1)
- LOC9272566 (cyclic dof factor 2)
- LOC4328903 (dof zinc finger protein 3-like)
- LOC107280372 (dof zinc finger protein DOF5.7)
- LOC4331765 (cyclic dof factor 1)
- LOC4345900 (dof zinc finger protein MNB1A)
- LOC4324267 (cyclic dof factor 1)
- LOC4334219 (dof zinc finger protein 4-like)
- LOC4330293 (dof zinc finger protein 2-like)
- LOC_Os12g39990
- LOC_Os04g58190
- LOC4338919 (uncharacterized LOC4338919)
- LOC4334599 (dof zinc finger protein DOF2.4)
- LOC_Os01g09720
- LOC107280245 (dof zinc finger protein DOF5.1)
- LOC4348585 (cyclic dof factor 1)
- LOC4330589 (dof zinc finger protein 4-like)
- LOC4324797 (dof zinc finger protein MNB1A)
- LOC107278438 (dof zinc finger protein 5-like)
- LOC4325308 (dof zinc finger protein 5-like)
- LOC4330470 (dof zinc finger protein DOF3.1)
- LOC4340769 (dof zinc finger protein 4-like)
- LOC4344326 (cyclic dof factor 2)
- LOC112938327 (dof zinc finger protein DOF1.6)
- LOC4352574 (dof zinc finger protein DOF5.1)
- LOC9268074 (dof zinc finger protein MNB1A)
- LOC9267486 (dof zinc finger protein 1-like)
- LOC4342790 (dof zinc finger protein DOF5.1)

Identifier: 15.5.1.5
Parent bin: RNA biosynthesis > transcriptional regulation > C2C2 transcription factor superfamily
